# Butanoate metabolism - Sinocyclocheilus grahami (golden-line barbel)
KEGG pathway sgh00650
Organism: Sinocyclocheilus grahami (golden-line barbel) (Eukaryotes > Animals > Fishes > Cypriniformes)
Derived from the reference map by orthology, which does not show that the pathway is active here.
Class: Metabolism > Carbohydrate metabolism

## GABA (gamma-Aminobutyrate) shunt (module M00027, complete in this genome)
1) L-Glutamate => 4-Aminobutanoate. L-Glutamate <=> 4-Aminobutanoate + CO2 (R00261, EC 4.1.1.15). Catalysed by glutamate decarboxylase: 107557126, 107567402, 107571742, gad1b (107582324), 107584517, gad2 (107588024), gad1a (107588269), gad1 (107602310).
2) 4-Aminobutanoate <=> Succinate semialdehyde. 4-Aminobutanoate + 2-Oxoglutarate <=> Succinate semialdehyde + L-Glutamate (R01648, EC 2.6.1.19). Catalysed by 4-aminobutyrate aminotransferase / (S)-3-amino-2-methylpropionate transaminase: 107568422, abat (107590587).
3) Succinate semialdehyde => Succinate. Succinate semialdehyde + NAD+ + H2O <=> Succinate + NADH + H+ (R00713, EC 1.2.1.24). Catalysed by succinate-semialdehyde dehydrogenase: 107556105, 107588482.

## Ketone body biosynthesis, acetyl-CoA => acetoacetate/3-hydroxybutyrate/acetone (module M00088, partly present)
1) Acetyl-CoA <=> Acetoacetyl-CoA. 2 Acetyl-CoA <=> CoA + Acetoacetyl-CoA (R00238, EC 2.3.1.9). Catalysed by acetyl-CoA C-acetyltransferase: 107549121, 107565255, acat1 (107583377), 107601581.
2) Acetoacetyl-CoA + Acetyl-CoA => (S)-3-Hydroxy-3-methylglutaryl-CoA. (S)-3-Hydroxy-3-methylglutaryl-CoA + CoA <=> Acetyl-CoA + H2O + Acetoacetyl-CoA (R01978, EC 2.3.3.10). Catalysed by hydroxymethylglutaryl-CoA synthase: hmgcs1 (107568653).
3) (S)-3-Hydroxy-3-methylglutaryl-CoA => Acetoacetate + Acetyl-CoA. (S)-3-Hydroxy-3-methylglutaryl-CoA <=> Acetyl-CoA + Acetoacetate (R01360, EC 4.1.3.4). Catalysed by hydroxymethylglutaryl-CoA lyase: 107565056, 107583121, 107583590, hmgcll1 (107597721).
4) Acetoacetate <=> (R)-3-Hydroxybutanoate. (R)-3-Hydroxybutanoate + NAD+ <=> Acetoacetate + NADH + H+ (R01361, EC 1.1.1.30). Catalysed by 3-hydroxybutyrate dehydrogenase: bdh1 (107588101).
5) From the product of step 3: Acetoacetate => Acetone. Reaction R01366. No gene is listed for this step.

## Further reactions
- Acetoacetate <=> Acetoacetyl-CoA. Succinyl-CoA + Acetoacetate <=> Succinate + Acetoacetyl-CoA (R00410, EC 2.8.3.5). Catalysed by 3-oxoacid CoA-transferase: oxct1 (107589277), 107591691, 107600019, 107602870.
- Acetoacetate => Acetoacetyl-CoA. ATP + Acetoacetate + CoA <=> AMP + Diphosphate + Acetoacetyl-CoA (R01357, EC 6.2.1.16). Catalysed by acetoacetyl-CoA synthetase: 107595953, aacs (107597304).
- Butanoyl-CoA => Crotonoyl-CoA. Butanoyl-CoA + FAD <=> FADH2 + Crotonoyl-CoA (R01175, EC 1.3.8.1). Catalysed by butyryl-CoA dehydrogenase: 107567748, 107589029.
- Butanoic acid => Butanoyl-CoA. ATP + Butanoic acid + CoA <=> AMP + Diphosphate + Butanoyl-CoA (R01176, EC 6.2.1.2). Catalysed by medium-chain acyl-CoA synthetase: acsm3 (107600064).
- Crotonoyl-CoA <=> (S)-3-Hydroxybutanoyl-CoA. (S)-3-Hydroxybutanoyl-CoA <=> Crotonoyl-CoA + H2O (R03026, EC 4.2.1.17). Catalysed by enoyl-CoA hydratase: echs1 (107552936), 107601864; enoyl-CoA hydratase / 3-hydroxyacyl-CoA dehydrogenase / 3,2-trans-enoyl-CoA isomerase: ehhadh (107596516); enoyl-CoA hydratase / long-chain 3-hydroxyacyl-CoA dehydrogenase: 107550361, hadhaa (107593272), 107594700, 107600864.
- (S)-3-Hydroxybutanoyl-CoA <=> Acetoacetyl-CoA. (S)-3-Hydroxybutanoyl-CoA + NAD+ <=> Acetoacetyl-CoA + NADH + H+ (R01975, EC 1.1.1.35). Catalysed by 3-hydroxyacyl-CoA dehydrogenase: hadh (107583243), 107594428; enoyl-CoA hydratase / 3-hydroxyacyl-CoA dehydrogenase / 3,2-trans-enoyl-CoA isomerase: ehhadh.
- 2-Oxoglutarate => 2-Hydroxyglutarate. 2-Hydroxyglutarate + FAD <=> 2-Oxoglutarate + FADH2 (R03534, EC 1.1.99.2). Catalysed by 2-hydroxyglutarate dehydrogenase: 107553179, l2hgdh (107602969).

## Modules complete in this genome
- GABA (gamma-Aminobutyrate) shunt (M00027)
